XMP biosynthesis via de novo pathway in Bradyrhizobium forestalis

Class: Purine metabolism. Proteins placed by automatic annotation (unreviewed entries).

Sub-pathway: XMP from IMP
Step 1 of 1: IMP dehydrogenase (EC 1.1.1.205). Genes: guaB (CVM73_10430, A0A2M8RCD2)
  IMP + NAD(+) + H2O = XMP + NADH + H(+) [RHEA:11708]
